A KEGG organism pathway
Organism: Orrella daihaiensis (Prokaryotes > Bacteria > Betaproteobacteria > Orrella)
Genes are placed on KEGG's reference pathway by orthology. The organism may not use every step.
Only part of this genome's gene assignments is listed here.

[Reaction sequence 1 (genes listed for only part of it)]
Step 1: Tetrahydrofolate <=> 5,10-Methylenetetrahydrofolate. 5,10-Methylenetetrahydrofolate + Glycine + H2O <=> Tetrahydrofolate + L-Serine (R00945, EC 2.1.2.1). Catalysed by glycine hydroxymethyltransferase: DHf2319_12055.
Step 2: 5,10-Methylenetetrahydrofolate <=> 5,10-Methenyltetrahydrofolate. 5,10-Methylenetetrahydrofolate + NADP+ <=> 5,10-Methenyltetrahydrofolate + NADPH (R01220, EC 1.5.1.5). Catalysed by methylenetetrahydrofolate dehydrogenase (NADP+) / methenyltetrahydrofolate cyclohydrolase: folD (DHf2319_06180).
Step 3: 5,10-Methenyltetrahydrofolate <=> 10-Formyltetrahydrofolate. 5,10-Methenyltetrahydrofolate + H2O <=> 10-Formyltetrahydrofolate + H+ (R01655, EC 3.5.4.9). Catalysed by methylenetetrahydrofolate dehydrogenase (NADP+) / methenyltetrahydrofolate cyclohydrolase: folD.
Step 4: 10-Formyltetrahydrofolate <=> Tetrahydrofolate. Reaction R00943.

[Reaction sequence 2 (genes listed for only part of it)]
Step 1: L-Methionine => S-Adenosyl-L-methionine. Orthophosphate + Diphosphate + S-Adenosyl-L-methionine <=> ATP + L-Methionine + H2O (R00177, EC 2.5.1.6). Catalysed by S-adenosylmethionine synthetase: DHf2319_13045.
Step 2: S-Adenosyl-L-methionine => S-Adenosyl-L-homocysteine. S-Adenosyl-L-methionine + DNA cytosine <=> S-Adenosyl-L-homocysteine + 5-Methylcytosine in DNA (R04858, EC 2.1.1.37). Catalysed by DNA (cytosine-5)-methyltransferase 1: DHf2319_01820, DHf2319_01825.
Step 3: S-Adenosyl-L-homocysteine => L-Homocysteine. S-Adenosyl-L-homocysteine + H2O <=> Adenosine + L-Homocysteine (R00192, EC 3.13.2.1). Catalysed by adenosylhomocysteinase: DHf2319_13025.
Step 4: L-Serine + L-Homocysteine => L-Cystathionine. Reaction R01290.

[Further reactions]
5-Methyltetrahydrofolate <=> Tetrahydrofolate. 5-Methyltetrahydrofolate + L-Homocysteine <=> Tetrahydrofolate + L-Methionine (R00946, EC 2.1.1.13). Catalysed by 5-methyltetrahydrofolate--homocysteine methyltransferase: metH (DHf2319_01745).
Tetrahydrofolate <=> 5,10-Methylenetetrahydrofolate. [Protein]-S8-aminomethyldihydrolipoyllysine + Tetrahydrofolate <=> Dihydrolipoylprotein + 5,10-Methylenetetrahydrofolate + Ammonia (R04125, EC 2.1.2.10). Catalysed by glycine cleavage system T protein (aminomethyltransferase): gcvT (DHf2319_02230).
5,10-Methylenetetrahydrofolate <=> Dihydrofolate. dUMP + 5,10-Methylenetetrahydrofolate <=> Dihydrofolate + dTMP (R02101, EC 2.1.1.45). Catalysed by thymidylate synthase: DHf2319_02250.
Dihydrofolate <=> Tetrahydrofolate. Tetrahydrofolate + NAD+ <=> Dihydrofolate + NADH + H+ (R00936, EC 1.5.1.3). Catalysed by dihydrofolate reductase: DHf2319_02245.
Dihydrofolate <=> Tetrahydrofolate. Tetrahydrofolate + NADP+ <=> Dihydrofolate + NADPH + H+ (R00939, EC 1.5.1.3). Catalysed by dihydrofolate reductase: DHf2319_02245.
5,10-Methylenetetrahydrofolate => 5-Methyltetrahydrofolate. 5-Methyltetrahydrofolate + NAD+ <=> 5,10-Methylenetetrahydrofolate + NADH + H+ (R07168, EC 1.5.1.54). Catalysed by methylenetetrahydrofolate reductase (NADH): metF (DHf2319_13015).
5,10-Methenyltetrahydrofolate => Folinic acid. Folinic acid <=> 5,10-Methenyltetrahydrofolate + H2O (R02300, EC 2.1.2.10). Catalysed by glycine cleavage system T protein (aminomethyltransferase): gcvT.
Folinic acid => 5,10-Methenyltetrahydrofolate. ATP + Folinic acid + H+ <=> ADP + Orthophosphate + 5,10-Methenyltetrahydrofolate (R02301, EC 6.3.3.2). Catalysed by 5-formyltetrahydrofolate cyclo-ligase: DHf2319_13010.
5,10-Methenyltetrahydrofolate => Tetrahydrofolate. 5'-Phosphoribosylglycinamide + 5,10-Methenyltetrahydrofolate + H2O <=> 5'-Phosphoribosyl-N-formylglycinamide + Tetrahydrofolate (R04326, EC 2.1.2.2). Catalysed by phosphoribosylglycinamide formyltransferase 1: DHf2319_07045.
10-Formyltetrahydrofolate => Tetrahydrofolate. 10-Formyltetrahydrofolate + H2O <=> Formate + Tetrahydrofolate (R00944, EC 3.5.1.10). Catalysed by formyltetrahydrofolate deformylase: purU (DHf2319_04330).
10-Formyltetrahydrofolate <=> Tetrahydrofolate. 10-Formyltetrahydrofolate + 5'-Phosphoribosylglycinamide <=> Tetrahydrofolate + 5'-Phosphoribosyl-N-formylglycinamide (R04325, EC 2.1.2.2). Catalysed by phosphoribosylglycinamide formyltransferase 1: DHf2319_07045.
10-Formyltetrahydrofolate <=> Tetrahydrofolate. 10-Formyltetrahydrofolate + 1-(5'-Phosphoribosyl)-5-amino-4-imidazolecarboxamide <=> Tetrahydrofolate + 1-(5'-Phosphoribosyl)-5-formamido-4-imidazolecarboxamide (R04560, EC 2.1.2.3). Catalysed by phosphoribosylaminoimidazolecarboxamide formyltransferase / IMP cyclohydrolase: purH (DHf2319_05705).
Folate => Tetrahydrofolate. Tetrahydrofolate + 2 NAD+ <=> Folate + 2 NADH + 2 H+ (R00937, EC 1.5.1.3). Catalysed by dihydrofolate reductase: DHf2319_02245.
Folate => Tetrahydrofolate. Tetrahydrofolate + 2 NADP+ <=> Folate + 2 NADPH + 2 H+ (R00940, EC 1.5.1.3). Catalysed by dihydrofolate reductase: DHf2319_02245.
Folate <=> Dihydrofolate. Dihydrofolate + NAD+ <=> Folate + NADH + H+ (R02235, EC 1.5.1.3). Catalysed by dihydrofolate reductase: DHf2319_02245.
Folate <=> Dihydrofolate. Dihydrofolate + NADP+ <=> Folate + NADPH + H+ (R02236, EC 1.5.1.3). Catalysed by dihydrofolate reductase: DHf2319_02245.

[Other genes on the map]
gcvP (DHf2319_02240): aminomethyl-transferring glycine dehydrogenase [K00281; EC 1.4.4.2]
DHf2319_06105: dihydrolipoyl dehydrogenase [K00382; EC 1.8.1.4]
lpdA (DHf2319_06440): dihydrolipoyl dehydrogenase [K00382; EC 1.8.1.4]
lpdA (DHf2319_09220): dihydrolipoyl dehydrogenase [K00382; EC 1.8.1.4]
gcvH (DHf2319_02235): glycine cleavage system H protein [K02437]

The pathway described above: One carbon pool by folate - Orrella daihaiensis
KEGG pathway odh00670
Class: Metabolism > Metabolism of cofactors and vitamins

[Modules complete in this genome]
Glycine cleavage system (M00621)
